# Cell wall organisation > cellulose > cellulose modification

Organism: Selaginella moellendorffii
Source: MapMan bin assignment (PLAZA 5.0)

Cell wall organisation > cellulose > cellulose modification > class-C endo-1,4-beta-glucanase (2):
SMO145G0157, SMO270G0107

Identifier: 21.1.3
Parent bin: Cell wall organisation > cellulose
Child terms with annotated genes: Cell wall organisation > cellulose > cellulose modification > class-C endo-1,4-beta-glucanase (2)
